Valine, leucine and isoleucine biosynthesis - Vibrio japonicus
KEGG pathway vjp00290
Organism: Vibrio japonicus (Prokaryotes > Bacteria > other Gammaproteobacteria > Vibrio)
Projected from a reference pathway through KEGG orthologs, so not all of it need apply to this organism.
Class: Metabolism > Amino acid metabolism

Valine/isoleucine biosynthesis, pyruvate => valine / 2-oxobutanoate => isoleucine (module M00019, complete in this genome)
1) Pyruvate => (S)-2-Acetolactate. (S)-2-Acetolactate + CO2 <=> 2 Pyruvate (R00226, EC 2.2.1.6). Catalysed by acetolactate synthase I/II/III large subunit: ilvG (NP165_00105), NP165_02255; acetolactate synthase I/III small subunit: ilvN (NP165_02260); acetolactate synthase II small subunit: ilvM (NP165_00100).
2) (S)-2-Acetolactate <=> 3-Hydroxy-3-methyl-2-oxobutanoic acid (R05071, EC 1.1.1.86). Catalysed by ketol-acid reductoisomerase: ilvC (NP165_12840).
3) 3-Hydroxy-3-methyl-2-oxobutanoic acid <=> (R)-2,3-Dihydroxy-3-methylbutanoate. (R)-2,3-Dihydroxy-3-methylbutanoate + NADP+ <=> 3-Hydroxy-3-methyl-2-oxobutanoic acid + NADPH + H+ (R04440, EC 1.1.1.86). Catalysed by ketol-acid reductoisomerase: ilvC.
  Alternative to steps 2-3: (S)-2-Acetolactate => (R)-2,3-Dihydroxy-3-methylbutanoate. (R)-2,3-Dihydroxy-3-methylbutanoate + NADP+ <=> (S)-2-Acetolactate + NADPH + H+ (R04439, EC 1.1.1.86). Catalysed by ketol-acid reductoisomerase: ilvC.
4) (R)-2,3-Dihydroxy-3-methylbutanoate => 3-Methyl-2-oxobutanoic acid. (R)-2,3-Dihydroxy-3-methylbutanoate <=> 3-Methyl-2-oxobutanoic acid + H2O (R04441, EC 4.2.1.9). Catalysed by dihydroxy-acid dehydratase: ilvD (NP165_00090).
5) 3-Methyl-2-oxobutanoic acid => L-Valine. L-Valine + 2-Oxoglutarate <=> 3-Methyl-2-oxobutanoic acid + L-Glutamate (R01214, EC 2.6.1.42). Catalysed by branched-chain amino acid aminotransferase: ilvE (NP165_00095).
6) New starting compound: 2-Oxobutanoate => (S)-2-Aceto-2-hydroxybutanoate. Pyruvate + 2-Oxobutanoate <=> (S)-2-Aceto-2-hydroxybutanoate + CO2 (R08648, EC 2.2.1.6). Catalysed by acetolactate synthase I/II/III large subunit: ilvG, NP165_02255; acetolactate synthase I/III small subunit: ilvN; acetolactate synthase II small subunit: ilvM.
7) (S)-2-Aceto-2-hydroxybutanoate <=> (R)-3-Hydroxy-3-methyl-2-oxopentanoate (R05069, EC 1.1.1.86). Catalysed by ketol-acid reductoisomerase: ilvC.
8) (R)-3-Hydroxy-3-methyl-2-oxopentanoate <=> (R)-2,3-Dihydroxy-3-methylpentanoate. (R)-2,3-Dihydroxy-3-methylpentanoate + NADP+ <=> (R)-3-Hydroxy-3-methyl-2-oxopentanoate + NADPH + H+ (R05068, EC 1.1.1.86). Catalysed by ketol-acid reductoisomerase: ilvC.
9) (R)-2,3-Dihydroxy-3-methylpentanoate => (S)-3-Methyl-2-oxopentanoic acid. (R)-2,3-Dihydroxy-3-methylpentanoate <=> (S)-3-Methyl-2-oxopentanoic acid + H2O (R05070, EC 4.2.1.9). Catalysed by dihydroxy-acid dehydratase: ilvD.
10) (S)-3-Methyl-2-oxopentanoic acid => L-Isoleucine. L-Isoleucine + 2-Oxoglutarate <=> (S)-3-Methyl-2-oxopentanoic acid + L-Glutamate (R02199, EC 2.6.1.42). Catalysed by branched-chain amino acid aminotransferase: ilvE.

Leucine biosynthesis, 2-oxoisovalerate => 2-oxoisocaproate (module M00432, complete in this genome)
1) 3-Methyl-2-oxobutanoic acid + Acetyl-CoA => alpha-Isopropylmalate. alpha-Isopropylmalate + CoA <=> Acetyl-CoA + 3-Methyl-2-oxobutanoic acid + H2O (R01213, EC 2.3.3.13). Catalysed by 2-isopropylmalate synthase: leuA (NP165_02195).
2) alpha-Isopropylmalate <=> (2R,3S)-3-Isopropylmalate. alpha-Isopropylmalate <=> 2-Isopropylmaleate + H2O (R03968, EC 4.2.1.33). Catalysed by 3-isopropylmalate/(R)-2-methylmalate dehydratase large subunit: leuC (NP165_02185); 3-isopropylmalate/(R)-2-methylmalate dehydratase small subunit: leuD (NP165_02180). Then: (2R,3S)-3-Isopropylmalate <=> 2-Isopropylmaleate + H2O (R04001, EC 4.2.1.33). Catalysed by 3-isopropylmalate/(R)-2-methylmalate dehydratase large subunit: leuC; 3-isopropylmalate/(R)-2-methylmalate dehydratase small subunit: leuD.
3) (2R,3S)-3-Isopropylmalate => 4-Methyl-2-oxopentanoate. (2R,3S)-3-Isopropylmalate + NAD+ <=> (2S)-2-Isopropyl-3-oxosuccinate + NADH + H+ (R04426, EC 1.1.1.85). Catalysed by 3-isopropylmalate dehydrogenase: leuB (NP165_02190). Then: 4-Methyl-2-oxopentanoate + CO2 <=> (2S)-2-Isopropyl-3-oxosuccinate (R01652). Non-enzymatic.

Isoleucine biosynthesis, pyruvate => 2-oxobutanoate (module M00535, partly present)
1) Pyruvate => (R)-2-Methylmalate. Reaction R07399. No gene is listed for this step.
2) (R)-2-Methylmalate => 2-Methylmaleate. (R)-2-Methylmalate <=> 2-Methylmaleate + H2O (R03896, EC 4.2.1.35). Catalysed by 3-isopropylmalate/(R)-2-methylmalate dehydratase large subunit: leuC; 3-isopropylmalate/(R)-2-methylmalate dehydratase small subunit: leuD.
3) 2-Methylmaleate => D-erythro-3-Methylmalate. 2-Methylmaleate + H2O <=> D-erythro-3-Methylmalate (R03898, EC 4.2.1.35). Catalysed by 3-isopropylmalate/(R)-2-methylmalate dehydratase large subunit: leuC; 3-isopropylmalate/(R)-2-methylmalate dehydratase small subunit: leuD.
4) D-erythro-3-Methylmalate => 2-Oxobutanoate. 2-Oxobutanoate + CO2 + NADH + H+ <=> D-erythro-3-Methylmalate + NAD+ (R00994, EC 1.1.1.85). Catalysed by 3-isopropylmalate dehydrogenase: leuB.

Further reactions
  L-Threonine => 2-Oxobutanoate. L-Threonine <=> 2-Oxobutanoate + Ammonia (R00996, EC 4.3.1.19). Catalysed by threonine dehydratase: ilvA (NP165_00085).
  3-Methyl-2-oxobutanoic acid <=> L-Valine. L-Valine + Pyruvate <=> 3-Methyl-2-oxobutanoic acid + L-Alanine (R01215, EC 2.6.1.66). Catalysed by valine--pyruvate aminotransferase: NP165_00035; alanine-synthesizing transaminase: NP165_04750.
  L-Leucine <=> 4-Methyl-2-oxopentanoate. L-Leucine + 2-Oxoglutarate <=> 4-Methyl-2-oxopentanoate + L-Glutamate (R01090, EC 2.6.1.42). Catalysed by branched-chain amino acid aminotransferase: ilvE.

Modules complete in this genome
  Valine/isoleucine biosynthesis, pyruvate => valine / 2-oxobutanoate => isoleucine (M00019)
  Isoleucine biosynthesis, threonine => 2-oxobutanoate => isoleucine (M00570)
  Leucine biosynthesis, 2-oxoisovalerate => 2-oxoisocaproate (M00432)
